Pathway: Limonene and pinene degradation - Streptomyces aurantiacus
KEGG pathway sgm00903
Organism: Streptomyces aurantiacus (Prokaryotes > Bacteria > Actinomycetota > Streptomyces)
The steps and any description are KEGG's general ones. This genome's genes are matched to them by orthology.
Class: Metabolism > Metabolism of terpenoids and polyketides

[Reactions]
  (3S,6R)-6-Isopropenyl-3-methyl-2-oxo-oxepanone => (5R)-6-Hydroxy-5-isopropenyl-2-methylhexanoate. (3S,6R)-6-Isopropenyl-3-methyl-2-oxo-oxepanone + H2O <=> (5R)-6-Hydroxy-5-isopropenyl-2-methylhexanoate (R06391, EC 3.1.1.83). Catalysed by epsilon-lactone hydrolase: GCM10017557_22890, GCM10017557_35510, GCM10017557_43990.
  (4R,7R)-4-Isopropenyl-7-methyl-2-oxo-oxepanone => (3R)-6-Hydroxy-3-isopropenyl-heptanoate. (4R,7R)-4-Isopropenyl-7-methyl-2-oxo-oxepanone + H2O <=> (3R)-6-Hydroxy-3-isopropenyl-heptanoate (R06390, EC 3.1.1.83). Catalysed by epsilon-lactone hydrolase: GCM10017557_22890, GCM10017557_35510, GCM10017557_43990.
  Perillyl aldehyde => Perillic acid. Perillyl aldehyde + H2O + NAD+ <=> Perillic acid + NADH + H+ (R06366, EC 1.2.1.3). Catalysed by aldehyde dehydrogenase (NAD+): GCM10017557_29770, GCM10017557_46320, GCM10017557_58430, GCM10017557_65640, GCM10017557_00500.
  (3S,6S)-6-Isopropenyl-3-methyl-2-oxo-oxepanone => (5S)-6-Hydroxy-5-isopropenyl-2-methylhexanoate. (3S,6S)-6-Isopropenyl-3-methyl-2-oxo-oxepanone + H2O <=> (5S)-6-Hydroxy-5-isopropenyl-2-methylhexanoate (R06393, EC 3.1.1.83). Catalysed by epsilon-lactone hydrolase: GCM10017557_22890, GCM10017557_35510, GCM10017557_43990.
  (4S,7R)-4-Isopropenyl-7-methyl-2-oxo-oxepanone => (3S)-6-Hydroxy-3-isopropenyl-heptanoate. (4S,7R)-4-Isopropenyl-7-methyl-2-oxo-oxepanone + H2O <=> (3S)-6-Hydroxy-3-isopropenyl-heptanoate (R06392, EC 3.1.1.83). Catalysed by epsilon-lactone hydrolase: GCM10017557_22890, GCM10017557_35510, GCM10017557_43990.

[Compounds on the reference map, across all species]
(S)-Limonene; (-)-trans-Carveol; (-)-Carvone; (-)-Perillyl alcohol; Perillyl aldehyde; (R)-Limonene; Limonene-1,2-epoxide; Limonene-1,2-diol; (+)-(S)-Carvone; (4R,6R)-cis-Carveol; (1R,2R,4R)-Dihydrocarveol; (1R,2S,4R)-Neo-dihydrocarveol; (1R,4R)-Dihydrocarvone; (1S,2S,4R)-Iso-dihydrocarveol; (1S,2R,4R)-Neoiso-dihydrocarveol; (1S,4R)-Iso-dihydrocarvone; (4R,7R)-4-Isopropenyl-7-methyl-2-oxo-oxepanone; (3S,6R)-6-Isopropenyl-3-methyl-2-oxo-oxepanone; (3R)-6-Hydroxy-3-isopropenyl-heptanoate; (3R)-3-Isopropenyl-6-oxoheptanoate; (5R)-6-Hydroxy-5-isopropenyl-2-methylhexanoate; (3R)-3-Isopropenyl-6-oxoheptanoyl-CoA; (4S,6S)-cis-Carveol; (+)-trans-Carveol; (1R,2S,4S)-Neoiso-dihydrocarveol; (1R,2R,4S)-Iso-dihydrocarveol; (1R,4S)-Iso-dihydrocarvone; (1S,2S,4S)-Dihydrocarveol; (4S,7R)-4-Isopropenyl-7-methyl-2-oxo-oxepanone; (1S,4S)-Dihydrocarvone; (1S,2R,4S)-Neo-dihydrocarveol; (3S)-6-Hydroxy-3-isopropenyl-heptanoate; (3S,6S)-6-Isopropenyl-3-methyl-2-oxo-oxepanone; (3S)-3-Isopropenyl-6-oxoheptanoate; (5S)-6-Hydroxy-5-isopropenyl-2-methylhexanoate; (3S)-3-Isopropenyl-6-oxoheptanoyl-CoA; Perillic acid; Perillyl-CoA; 2-Hydroxy-4-isopropenylcyclohexane-1-carboxyl-CoA; 4-Isopropenyl-2-oxy-cyclohexanecarboxyl-CoA; 3-Isopropenylpimelyl-CoA; (1S,4R)-1-Hydroxy-2-oxolimonene; (4R)-7-Hydroxy-4-isopropenyl-7-methyl-2-oxo-oxepanone; (4S)-Limonene-1,2-epoxide; (1R,2R,4S)-Limonene-1,2-diol; (1R,4S)-1-Hydroxy-2-oxolimonene; (4S)-7-Hydroxy-4-isopropenyl-7-methyl-2-oxo-oxepanone
